Organism: Sphingobacterium paramultivorum. Proteins placed by automatic annotation (unreviewed entries).

Member: thymidylate synthase (EC 2.1.1.45). Genes: thyA (HS960_15410, A0A7G5E4N6)
  dUMP + (6R)-5,10-methylene-5,6,7,8-tetrahydrofolate = 7,8-dihydrofolate + dTMP [RHEA:12104]

Pathway: dTTP biosynthesis (pyrimidine metabolism) in Sphingobacterium paramultivorum.
